One subsystem of AGORA2 Enterobacter cloacae ERR2221114, a genome-scale metabolic model of Enterobacter cloacae ERR2221114, version 2.01: 9 reactions and 8 genes.

1. Ferrochelatase, Cytosol
   Fe2+ + Protoporphyrin => 2 H+ + Protoheme  (cytosol)
   Genes: ERR2221114.contigs.RAST.CDS.3049
   MetaNetX MNXR70157

2. Heme O synthase, EC 2.5.1.-
   Farnesyl diphosphate + H2O + Protoheme => Heme O + Diphosphate  (cytosol)
   Genes: ERR2221114.contigs.RAST.CDS.3109
   MetaNetX MNXR83103

3. glutamate-1-semialdehyde aminotransferase, EC 5.4.3.8
   L-Glutamate 1-semialdehyde <=> 5-Amino-4-oxopentanoate  (cytosol)
   Genes: ERR2221114.contigs.RAST.CDS.276
   MetaNetX MNXR2422

4. Porphobilinogen Synthase, EC 4.2.1.24
   2 5-Amino-4-oxopentanoate => 2 H2O + H+ + Porphobilinogen  (cytosol)
   Genes: ERR2221114.contigs.RAST.CDS.3168
   Rhea 24067; KEGG R00036; MetaNetX MNXR103095

5. Hydroxymethylbilane Synthase, EC 2.5.1.61, 4.3.1.8
   H2O + 4 Porphobilinogen => Hydroxymethylbilane + 4 Ammonium  (cytosol)
   Genes: ERR2221114.contigs.RAST.CDS.1121
   Rhea 13188; KEGG R00084; MetaNetX MNXR100658

6. Uroporphyrinogen-Iii Synthase, EC 4.2.1.75
   Hydroxymethylbilane => H2O + Uroporphyrinogen III  (cytosol)
   Genes: ERR2221114.contigs.RAST.CDS.1120
   KEGG R03165; MetaNetX MNXR105139

7. Uroporphyrinogen Decarboxylase (Uroporphyrinogen Iii), EC 4.1.1.37
   4 H+ + Uroporphyrinogen III => 4 CO2 + Coproporphyrinogen III  (cytosol)
   Genes: ERR2221114.contigs.RAST.CDS.88
   KEGG R03197; MetaNetX MNXR105140

8. Coproporphyrinogen Oxidase (O2 Required), EC 1.3.3.3
   Coproporphyrinogen III + 2 H+ + O2 => 2 CO2 + 2 H2O + Protoporphyrinogen IX  (cytosol)
   Genes: ERR2221114.contigs.RAST.CDS.3784
   Rhea 18260; KEGG R03220; MetaNetX MNXR96880

9. uroporphyrinogen decarboxylase (uroporphyrinogen I), EC 4.1.1.37
   UroporphyrinogenI + 4 H+ => 4 CO2 + Coproporphyrinogen I  (cytosol)
   Genes: ERR2221114.contigs.RAST.CDS.88
   MetaNetX MNXR5289

Genes: ERR2221114.contigs.RAST.CDS.3784, ERR2221114.contigs.RAST.CDS.3049, ERR2221114.contigs.RAST.CDS.276, ERR2221114.contigs.RAST.CDS.3109, ERR2221114.contigs.RAST.CDS.1121, ERR2221114.contigs.RAST.CDS.3168, ERR2221114.contigs.RAST.CDS.1120, ERR2221114.contigs.RAST.CDS.88

Subsystem: Heme synthesis